Gut microbiome atlas model msp_1428: Glyoxylate and dicarboxylate metabolism
Organism: unclassified Lachnospiraceae (metagenomic species pangenome msp_1428)
7 reactions.
The model file names no subsystems; reactions are grouped by the subsystem or pathway that their identifiers have in BiGG, VMH, KEGG or MetaCyc, so a group may be only a fragment of its pathway.

- 4-Hydroxy-2-oxoglutarate => Pyruvate + Glyoxalate in the cytosol. 4-Hydroxy-2-oxoglutarate glyoxylate-lyase (EC 4.1.3.16, 4.1.1.3, 4.1.2.14), no gene assigned.
- NADH + Glyoxalate + H+ => NAD + Glycolate in the cytosol. Glycolate:NAD+ oxidoreductase (EC 1.1.1.26, 1.1.1.29), no gene assigned.
- O2 + Glycolate => H2O2 + Glyoxalate in the cytosol. (S)-2-Hydroxy-acid:oxygen 2-oxidoreductase (EC 1.1.3.15), no gene assigned.
- NAD + Glycine + Tetrahydrofolate <=> NADH + CO2 + NH3 + 5-10-Methylenetetrahydrofolate in the cytosol. glycine synthase (EC 2.1.2.10), no gene assigned.
- H2O + NAD + Glycolaldehyde => NADH + 2 H+ + Glycolate in the cytosol. glycolaldehyde:NAD+ oxidoreductase (EC 1.2.1.21), no gene assigned.
- NADPH + H+ + Acetoacetyl-CoA => NADP + (R)-3-Hydroxybutanoyl-CoA in the cytosol. (R)-3-Hydroxybutanoyl-CoA:NADP+ oxidoreductase (EC 1.1.1.36), no gene assigned.
- 2-Oxoglutarate + L-Glutamine + 2 H+ + 2 Reducedferredoxin => 2 L-Glutamate + 2 Oxidizedferredoxin in the cytosol. L-Glutamate:ferredoxin oxidoreductase (transaminating) (EC 1.4.7.1), no gene assigned.